Organism: Erigeron canadensis
Source: MapMan bin assignment (PLAZA 5.0)

Component (2):
ECA238G1380 ECA248G0778

Component (1):
ECA234G4226

MapMan bin: Vesicle trafficking > post-Golgi trafficking > vesicle tethering > RAB5-RAB7-dependent pathway > MON1-CCZ1 RAB7 nucleotide exchange factor complex
Identifier: 22.3.4.5.5
Parent bin: Vesicle trafficking > post-Golgi trafficking > vesicle tethering > RAB5-RAB7-dependent pathway
Child terms with annotated genes: Vesicle trafficking > post-Golgi trafficking > vesicle tethering > RAB5-RAB7-dependent pathway > MON1-CCZ1 RAB7 nucleotide exchange factor complex > component MON1/SAND (2); Vesicle trafficking > post-Golgi trafficking > vesicle tethering > RAB5-RAB7-dependent pathway > MON1-CCZ1 RAB7 nucleotide exchange factor complex > component CCZ1 (1)
